L-proline degradation

Organism: Malus domestica
Source: MdomesticaCyc enzyme list, placed on PMN pathways by enzyme name (computationally predicted pathway/genome database)

Reactions in order:
1. an electron-transfer quinone + L-proline [in] => an electron-transfer quinol + H+ [in] + (S)-1-pyrroline-5-carboxylate [in] (EC 1.5.5.2; RXN-14903; location: inner membrane (sensu Gram-negative Bacteria))
   enzyme: proline dehydrogenase, encoded by MD09G1080200, MD17G1070700, MD17G1206300
2. H+ + H2O + (S)-1-pyrroline-5-carboxylate <=> L-glutamate 5-semialdehyde (SPONTPRO-RXN; spontaneous)
3. L-glutamate 5-semialdehyde + H2O + NAD+ => L-glutamate + NADH + 2 H+ (EC 1.2.1.88; RXN-14116)
   enzyme: 1-pyrroline-5-carboxylate dehydrogenase, encoded by MD01G1140200, MD06G1189000, MD07G1204500, MD09G1225500, MD12G1150700, MD14G1196000

Genes (9): MD09G1080200, MD17G1070700, MD17G1206300, MD01G1140200, MD06G1189000, MD07G1204500, MD09G1225500, MD12G1150700, MD14G1196000

Identifier: PROUT-PWY
Synonyms: L-proline utilization
Pathway class: L-proline Degradation
Evidence in the reference record: experimental

Summary (from the reference record of this pathway):
Like in other organisms, proline degradation in plants is catalyzed by sequential actions of two enzymes, proline dehydrogenase 1 and 1-pyrroline-5-carboxylate dehydrogenase. The cofactor of the former is unknown, whereas 1-pyrroline-5-carboxylate dehydrogenase uses both NAD+ and NADP+ as a cofactor, with a preference for NAD+. Both enzymes are localized in the mitochondria [PMID 12223682].
